Thiamine metabolism - Spirosoma rhododendri
KEGG pathway srho00730
Organism: Spirosoma rhododendri (Prokaryotes > Bacteria > Bacteroidota > Spirosoma)
Projected from a reference pathway through KEGG orthologs, so not all of it need apply to this organism.
Class: Metabolism > Metabolism of cofactors and vitamins

[Thiamine biosynthesis, prokaryotes, AIR (+ DXP/tyrosine) => TMP/TPP (module M00127, partly present)]
1. Sulfur-carrier protein => Adenylyl-[sulfur-carrier protein]. Reaction R07459. No gene is listed for this step.
2. Adenylyl-[sulfur-carrier protein] => Thiocarboxy-[sulfur-carrier protein]. Reaction R07461. No gene is listed for this step.
3. New starting compound: L-Tyrosine => Iminoglycine. L-Tyrosine + S-Adenosyl-L-methionine + Reduced acceptor <=> Iminoglycine + 4-Cresol + 5'-Deoxyadenosine + L-Methionine + Acceptor (R10246, EC 4.1.99.19). Catalysed by 2-iminoacetate synthase: thiH (HH216_17460).
4. 1-Deoxy-D-xylulose 5-phosphate + Iminoglycine + Thiocarboxy-[sulfur-carrier protein] => 2-[(2R,5Z)-2-Carboxy-4-methylthiazol-5(2H)-ylidene]ethyl phosphate. 1-Deoxy-D-xylulose 5-phosphate + Iminoglycine + Thiocarboxy-[sulfur-carrier protein] <=> 2-[(2R,5Z)-2-Carboxy-4-methylthiazol-5(2H)-ylidene]ethyl phosphate + Sulfur-carrier protein + 2 H2O (R10247, EC 2.8.1.10). Catalysed by thiazole synthase: HH216_17465.
5. 2-[(2R,5Z)-2-Carboxy-4-methylthiazol-5(2H)-ylidene]ethyl phosphate => 2-(2-Carboxy-4-methylthiazol-5-yl)ethyl phosphate. Reaction R09977. No gene is listed for this step.
6. New starting compound: Aminoimidazole ribotide => 4-Amino-2-methyl-5-(phosphooxymethyl)pyrimidine. Aminoimidazole ribotide + S-Adenosyl-L-methionine <=> 4-Amino-2-methyl-5-(phosphooxymethyl)pyrimidine + 5'-Deoxyadenosine + L-Methionine + Formate + CO (R03472, EC 4.1.99.17). Catalysed by phosphomethylpyrimidine synthase: thiC (HH216_17480).
7. 4-Amino-2-methyl-5-(phosphooxymethyl)pyrimidine => 4-Amino-5-hydroxymethyl-2-methylpyrimidine diphosphate. ATP + 4-Amino-2-methyl-5-(phosphooxymethyl)pyrimidine <=> ADP + 4-Amino-5-hydroxymethyl-2-methylpyrimidine diphosphate (R04509, EC 2.7.4.7). Catalysed by hydroxymethylpyrimidine/phosphomethylpyrimidine kinase: HH216_17475.
8. 4-Amino-5-hydroxymethyl-2-methylpyrimidine diphosphate + 2-(2-Carboxy-4-methylthiazol-5-yl)ethyl phosphate => Thiamin monophosphate. 4-Amino-5-hydroxymethyl-2-methylpyrimidine diphosphate + 2-(2-Carboxy-4-methylthiazol-5-yl)ethyl phosphate <=> Thiamin monophosphate + Diphosphate + CO2 (R10712, EC 2.5.1.3). Catalysed by thiamine-phosphate pyrophosphorylase: HH216_17450, HH216_17470.
9. Thiamin monophosphate => Thiamin diphosphate. ATP + Thiamin monophosphate <=> ADP + Thiamin diphosphate (R00617, EC 2.7.4.16). Catalysed by thiamine-monophosphate kinase: thiL (HH216_09150).

[Thiamine salvage pathway, HMP/HET => TMP (module M00899, partly present)]
1. 5-(2-Hydroxyethyl)-4-methylthiazole => 4-Methyl-5-(2-phosphooxyethyl)thiazole. Reaction R04448. No gene is listed for this step.
2. New starting compound: 4-Amino-5-hydroxymethyl-2-methylpyrimidine => 4-Amino-2-methyl-5-(phosphooxymethyl)pyrimidine. ATP + 4-Amino-5-hydroxymethyl-2-methylpyrimidine <=> ADP + 4-Amino-2-methyl-5-(phosphooxymethyl)pyrimidine (R03471, EC 2.7.1.49). Catalysed by hydroxymethylpyrimidine/phosphomethylpyrimidine kinase: HH216_17475.
3. 4-Amino-2-methyl-5-(phosphooxymethyl)pyrimidine => 4-Amino-5-hydroxymethyl-2-methylpyrimidine diphosphate. Reaction R04509 (HH216_17475), as in step 7 of module M00127.
4. 4-Amino-5-hydroxymethyl-2-methylpyrimidine diphosphate + 4-Methyl-5-(2-phosphooxyethyl)thiazole => Thiamin monophosphate. 4-Amino-5-hydroxymethyl-2-methylpyrimidine diphosphate + 4-Methyl-5-(2-phosphooxyethyl)thiazole <=> Diphosphate + Thiamin monophosphate (R03223, EC 2.5.1.3). Catalysed by thiamine-phosphate pyrophosphorylase: HH216_17450, HH216_17470.

[Further reactions]
Thiamin monophosphate => Thiamine. Thiamin monophosphate + H2O <=> Thiamine + Orthophosphate (R02135, EC 3.1.3.1). Catalysed by alkaline phosphatase: HH216_13500.
Thiamine => Thiamin diphosphate. ATP + Thiamine <=> AMP + Thiamin diphosphate (R00619, EC 2.7.6.2). Catalysed by thiamine pyrophosphokinase: HH216_12995.
Thiamin diphosphate => Thiamin triphosphate. Thiamin diphosphate + ADP <=> Thiamin triphosphate + AMP (R11319, EC 2.7.4.3). Catalysed by adenylate kinase: HH216_03485.
D-Glyceraldehyde 3-phosphate + Pyruvate => 1-Deoxy-D-xylulose 5-phosphate. Pyruvate + D-Glyceraldehyde 3-phosphate <=> 1-Deoxy-D-xylulose 5-phosphate + CO2 (R05636, EC 2.2.1.7). Catalysed by 1-deoxy-D-xylulose-5-phosphate synthase: HH216_04500.
[Enzyme]-cysteine + L-Cysteine => [Enzyme]-S-sulfanylcysteine. [Enzyme]-cysteine + L-Cysteine <=> [Enzyme]-S-sulfanylcysteine + L-Alanine (R07460, EC 2.8.1.7). Catalysed by cysteine desulfurase: HH216_11995, HH216_18410.
